2-deoxy-D-ribose 1-phosphate degradation in Lancefieldella parvula DSM 20469

Class: Carbohydrate degradation. Proteins placed by automatic annotation (unreviewed entries).

Sub-pathway: D-glyceraldehyde 3-phosphate and acetaldehyde from 2-deoxy-alpha-D-ribose 1-phosphate
Step 2 of 2: deoxyribose-phosphate aldolase (EC 4.1.2.4). Genes: deoC (Apar_0134, C8W8Y2)
  2-deoxy-D-ribose 5-phosphate = D-glyceraldehyde 3-phosphate + acetaldehyde [RHEA:12821]
